# O-Antigen nucleotide sugar biosynthesis - Gigantopelta aegis (peltospirid snail)
KEGG pathway gae00541
Organism: Gigantopelta aegis (peltospirid snail) (Eukaryotes > Animals > other Protostomes > Mollusks)
Genes are placed on KEGG's reference pathway by orthology. The organism may not use every step.
Class: Metabolism > Glycan biosynthesis and metabolism

[GDP-L-Fuc biosynthesis, GDP-Man => GDP-L-Fuc (module M01016, complete in this genome)]
1. GDP-mannose => GDP-4-dehydro-6-deoxy-D-mannose. GDP-mannose <=> GDP-4-dehydro-6-deoxy-D-mannose + H2O (R00888, EC 4.2.1.47). Catalysed by GDPmannose 4,6-dehydratase: 121388592, 121391905.
2. GDP-4-dehydro-6-deoxy-D-mannose => GDP-L-fucose. GDP-L-fucose + NADP+ <=> GDP-4-dehydro-6-deoxy-D-mannose + NADPH + H+ (R05692, EC 1.1.1.271). Catalysed by GDP-L-fucose synthase: 121370670.

[Further reactions]
* UDP-glucose => UDP-glucuronate. UDP-glucose + H2O + 2 NAD+ <=> UDP-glucuronate + 2 NADH + 2 H+ (R00286, EC 1.1.1.22). Catalysed by UDPglucose 6-dehydrogenase: 121376218.
* D-Mannose 1-phosphate <=> GDP-mannose. GTP + D-Mannose 1-phosphate <=> Diphosphate + GDP-mannose (R00885, EC 2.7.7.13). Catalysed by mannose-1-phosphate guanylyltransferase: 121369368, 121387454.
* Ferricytochrome b5 => Ferrocytochrome b5. NADH + 2 Ferricytochrome b5 <=> NAD+ + 2 Ferrocytochrome b5 + H+ (R00100, EC 1.6.2.2). Catalysed by cytochrome-b5 reductase: 121371907, 121375067, 121382351, 121392803.
* N-Acetylneuraminate => N-Acetyl-D-mannosamine. N-Acetylneuraminate <=> N-Acetyl-D-mannosamine + Pyruvate (R01811, EC 4.1.3.3). Catalysed by N-acetylneuraminate lyase: 121378079, 121379659.
* D-Glucose 1-phosphate <=> UDP-glucose. UTP + D-Glucose 1-phosphate <=> Diphosphate + UDP-glucose (R00289, EC 2.7.7.9). Catalysed by UTP--glucose-1-phosphate uridylyltransferase: 121370897.
* N-Acetyl-alpha-D-glucosamine 1-phosphate => UDP-N-acetyl-alpha-D-glucosamine. UTP + N-Acetyl-alpha-D-glucosamine 1-phosphate <=> Diphosphate + UDP-N-acetyl-alpha-D-glucosamine (R00416, EC 2.7.7.23). Catalysed by UDP-N-acetylglucosamine/UDP-N-acetylgalactosamine diphosphorylase: 121380743.

[Modules complete in this genome]
* GDP-L-Fuc biosynthesis, GDP-Man => GDP-L-Fuc (M01016)
